MapMan bin: Secondary metabolism > phenolics > flavonoid biosynthesis > chalcones > chalcone synthase activity > chalcone synthase (CHS)
Species: Marchantia polymorpha
Database: MapMan bin assignment (MapMan store resource 538)
Identifier: 9.2.2.2.1.1
Parent bin: Secondary metabolism > phenolics > flavonoid biosynthesis > chalcones > chalcone synthase activity

Genes assigned to this bin (20):
- mapoly0009s0174
- mapoly0009s0178
- mapoly0009s0179
- mapoly0009s0180
- mapoly0021s0159
- mapoly0040s0121
- mapoly0041s0118
- mapoly0044s0115
- mapoly0055s0104
- mapoly0070s0036
- mapoly0070s0060
- mapoly0070s0062
- mapoly0070s0063
- mapoly0070s0064
- mapoly0070s0067
- mapoly0070s0070
- mapoly0070s0072
- mapoly0072s0054
- mapoly0072s0061
- mapoly0072s0062
